A KEGG organism pathway
Organism: Candidatus Kuenenia stuttgartensis (Prokaryotes > Bacteria > Planctomycetota > Kuenenia)
Genes are placed on KEGG's reference pathway by orthology. The organism may not use every step.
Only part of this genome's gene assignments is listed here.

Reaction sequence 1
(1) D-Glucose 1-phosphate => dTDP-glucose. dTTP + D-Glucose 1-phosphate <=> Diphosphate + dTDP-glucose (R02328, EC 2.7.7.24). Catalysed by glucose-1-phosphate thymidylyltransferase: rfbA_1 (KSMBR1_0531), rfbA_3 (KSMBR1_1394).
(2) dTDP-glucose => dTDP-4-oxo-6-deoxy-D-glucose. dTDP-glucose <=> dTDP-4-oxo-6-deoxy-D-glucose + H2O (R06513, EC 4.2.1.46). Catalysed by dTDP-glucose 4,6-dehydratase: rmlb_1 (KSMBR1_0119), KSMBR1_1689.
(3) dTDP-4-oxo-6-deoxy-D-glucose <=> dTDP-4-dehydro-beta-L-rhamnose (R06514, EC 5.1.3.13). Catalysed by dTDP-4-dehydrorhamnose 3,5-epimerase: rfbC (KSMBR1_1395).
(4) dTDP-4-dehydro-beta-L-rhamnose => dTDP-L-rhamnose. dTDP-L-rhamnose + NADP+ <=> dTDP-4-dehydro-beta-L-rhamnose + NADPH + H+ (R02777, EC 1.1.1.133). Catalysed by dTDP-4-dehydrorhamnose reductase: rmlD (KSMBR1_1432), rfbD (KSMBR1_1535).

This pathway is Polyketide sugar unit biosynthesis - Candidatus Kuenenia stuttgartensis.
KEGG pathway kst00523
Class: Metabolism > Metabolism of terpenoids and polyketides

Modules complete in this genome
dTDP-L-Rha biosynthesis, Glc-1P => dTDP-L-Rha (M00793)
